MapMan bin: Solute transport > carrier-mediated transport > MFS superfamily > DHA-1 family > metal chelator transporter (ZIF/TOM)
Species: Brassica oleracea
Database: MapMan bin assignment (PLAZA 5.0)
Identifier: 24.2.2.2.1
Parent bin: Solute transport > carrier-mediated transport > MFS superfamily > DHA-1 family

Genes assigned to this bin (11):
BolC2t06584H, BolC3t13217H, BolC3t13218H, BolC8t48457H, BolC8t48464H, BolC9t59094H, BolC9t59101H, BolC9t59172H, BolC9t59173H, BolC9t59180H, BolC9t59187H
